AGORA2 Corynebacterium accolens ATCC 49725: genome-scale metabolic model of Corynebacterium accolens ATCC 49725 (version 2.01)
AGORA2 reconstructs the metabolism of human-associated microbes: drafts from KBase/ModelSEED refined with the DEMETER pipeline (Heinken et al. 2023, PMID 36658342).

The model has 1016 reactions, 945 metabolites and 602 genes. Metabolites by compartment: cytosol 839, extracellular space 106.

Subsystems (reactions, genes):
- Glycerophospholipid metabolism: 119, 13
- Exchange/demand reaction: 117, 99
- Transport, extracellular: 116, 72
- Fatty acid synthesis: 73, 7
- Nucleotide interconversion: 45, 26
- Cell wall biosynthesis: 44, 16
- Valine, leucine, and isoleucine metabolism: 25, 15
- Glycolysis/gluconeogenesis: 24, 23
- Folate metabolism: 21, 16
- Methionine and cysteine metabolism: 18, 14
- Peptide metabolism: 18, 6
- Ubiquinone and other terpenoid-quinone biosynthesis: 18, 5
- Terpenoid backbone biosynthesis: 18, 9
- Citric acid cycle: 17, 8
- Glycine, serine, alanine, and threonine metabolism: 17, 18
- Pentose phosphate pathway: 17, 14
- Histidine metabolism: 15, 20
- Arginine and proline metabolism: 14, 11
- Pyruvate metabolism: 14, 17
- NAD metabolism: 13, 11
- Reactions with no subsystem: 13, 22
- Purine synthesis: 12, 14
- Aminosugar metabolism: 12, 13
- Vitamin B12 metabolism: 11, 3
- Vitamin B2 metabolism: 11, 9
- Pyrimidine catabolism: 11, 6
- Purine catabolism: 10, 11
- CoA synthesis: 10, 8
- Thiamine metabolism: 10, 10
- Phenylalanine metabolism: 10, 11
- Heme synthesis: 10, 9
- Tryptophan metabolism: 9, 8
- Pyrimidine synthesis: 9, 13
- Propanoate metabolism: 8, 13
- Vitamin B6 metabolism: 7, 6
- Glutamate metabolism: 7, 7
- Fatty acid oxidation: 7, 1
- Alanine and aspartate metabolism: 7, 7
- Urea cycle: 5, 4
- Biotin metabolism: 5, 8
- Lysine metabolism: 5, 4
- Galactose metabolism: 5, 6
- Beta-alanine metabolism: 4, 3
- Nucleotide salvage pathway: 4, 5
- Sulfur metabolism: 4, 7
- Inositol phosphate metabolism: 4, 2
- Unassigned: 4, 3
- Cholesterol metabolism: 3, 2
- Fructose and mannose metabolism: 3, 3
- Tyrosine metabolism: 3, 4
- Starch and sucrose metabolism: 3, 3
- Nitrogen metabolism: 3, 2
- ROS detoxification: 3, 5
- Drug metabolism: 2, 2
- Glutathione metabolism: 2, 6
- Glyoxylate and dicarboxylate metabolism: 2, 7
- Nucleotide sugar metabolism: 2, 3
- tRNA Charging: 2, 2
- Others: 2, 11
- Aminobenzoate degradation: 1, 2
- Pentose and glucuronate interconversions: 1, 2
- Butanoate metabolism: 1, 1
- Tetrahydrobiopterin metabolism: 1, 1
- Miscellaneous: 1, 1
- Squalene and cholesterol synthesis: 1, 1
- Oxidative phosphorylation: 1, 1
- Selenoamino acid metabolism: 1, 1
- Lipopolysaccharide biosynthesis: 1, 1